Complex: Predicted complex EWSR1-PRMT8-SNX16
Organism: Homo sapiens
Complex Portal accession: CPX-18488

Components:
SNX16 (Sorting nexin-16, UniProt P57768)
EWSR1 (RNA-binding protein EWS, UniProt Q01844)
PRMT8 (Protein arginine N-methyltransferase 8, UniProt Q9NR22)

hu.MAP: huMAP3_13491.1
Evidence: machine learning method evidence used in automatic assertion (ECO:0008004)